# Photosynthesis > photophosphorylation > photosystem II > assembly > assembly factor (Psb32)

Organism: Asparagus officinalis
Source: MapMan bin assignment (PLAZA 5.0)

Genes assigned to this bin (1):
- evm.TU.AsparagusV1_05.646.V1.1

Identifier: 1.1.1.3.12
Parent bin: Photosynthesis > photophosphorylation > photosystem II > assembly
